Pathway: Glycerophospholipid metabolism - Pseudoxanthomonas mexicana
KEGG pathway pmex00564
Organism: Pseudoxanthomonas mexicana (Prokaryotes > Bacteria > other Gammaproteobacteria > Pseudoxanthomonas)
The steps and any description are KEGG's general ones. This genome's genes are matched to them by orthology.
Class: Metabolism > Lipid metabolism

[Phosphatidylethanolamine (PE) biosynthesis, PA => PS => PE (module M00093, complete in this genome)]
1) Phosphatidate => CDP-diacylglycerol. CTP + Phosphatidate <=> Diphosphate + CDP-diacylglycerol (R01799, EC 2.7.7.41). Catalysed by phosphatidate cytidylyltransferase: H4W19_07800, H4W19_16780.
2) CDP-diacylglycerol => Phosphatidylserine. CDP-diacylglycerol + L-Serine <=> CMP + Phosphatidylserine (R01800, EC 2.7.8.8). Catalysed by CDP-diacylglycerol---serine O-phosphatidyltransferase: H4W19_06585, pssA (H4W19_16555).
3) Phosphatidylserine => Phosphatidylethanolamine. Phosphatidylserine <=> Phosphatidylethanolamine + CO2 (R02055, EC 4.1.1.65). Catalysed by phosphatidylserine decarboxylase: psd (H4W19_06860).

[Further reactions]
1,2-Diacyl-sn-glycerol => Phosphatidate. ATP + 1,2-Diacyl-sn-glycerol <=> ADP + Phosphatidate (R02240, EC 2.7.1.107). Catalysed by diacylglycerol kinase (ATP): H4W19_09975, H4W19_17420.
Phosphatidylcholine => 1-Acyl-sn-glycero-3-phosphocholine. Phosphatidylcholine + H2O <=> 1-Acyl-sn-glycero-3-phosphocholine + Fatty acid (R01315, EC 3.1.1.4). Catalysed by phospholipase A1/A2: H4W19_06260.
Phosphatidylcholine => 2-Acyl-sn-glycero-3-phosphocholine. Phosphatidylcholine + H2O <=> 2-Acyl-sn-glycero-3-phosphocholine + Fatty acid (R01316, EC 3.1.1.32). Catalysed by phospholipase A1/A2: H4W19_06260.
sn-Glycero-3-phosphocholine => sn-Glycerol 3-phosphate + Choline. sn-Glycero-3-phosphocholine + H2O <=> Choline + sn-Glycerol 3-phosphate (R01030, EC 3.1.4.46). Catalysed by glycerophosphoryl diester phosphodiesterase: H4W19_11455.
sn-Glycerol 3-phosphate <=> Glycerone phosphate. sn-Glycerol 3-phosphate + NAD+ <=> Glycerone phosphate + NADH + H+ (R00842, EC 1.1.1.94). Catalysed by glycerol-3-phosphate dehydrogenase (NAD(P)+): H4W19_13800.
2,3-Bis-(O-geranylgeranyl)-sn-glycerol 1-phosphate => 2,3-Bis-(O-phytanyl)-sn-glycerol 1-phosphate. 2,3-Bis-(O-phytanyl)-sn-glycerol 1-phosphate + 8 NAD+ <=> 2,3-Bis-(O-geranylgeranyl)-sn-glycerol 1-phosphate + 8 NADH + 8 H+ (R10325, EC 1.3.1.101). Catalysed by digeranylgeranylglycerophospholipid reductase: H4W19_05940.
2,3-Bis-(O-geranylgeranyl)-sn-glycerol 1-phosphate => 2,3-Bis-(O-phytanyl)-sn-glycerol 1-phosphate. 2,3-Bis-(O-phytanyl)-sn-glycerol 1-phosphate + 8 NADP+ <=> 2,3-Bis-(O-geranylgeranyl)-sn-glycerol 1-phosphate + 8 NADPH + 8 H+ (R10326, EC 1.3.1.101). Catalysed by digeranylgeranylglycerophospholipid reductase: H4W19_05940.
2,3-Bis-(O-geranylgeranyl)-sn-glycerol 1-phosphate => 2,3-Bis-(O-phytanyl)-sn-glycerol 1-phosphate. 2,3-Bis-(O-phytanyl)-sn-glycerol 1-phosphate + Acceptor <=> 2,3-Bis-(O-geranylgeranyl)-sn-glycerol 1-phosphate + Reduced acceptor (R10331, EC 1.3.7.11). Catalysed by digeranylgeranylglycerophospholipid reductase: H4W19_05940.
sn-Glycerol 3-phosphate <=> Glycerone phosphate. sn-Glycerol 3-phosphate + NADP+ <=> Glycerone phosphate + NADPH + H+ (R00844, EC 1.1.1.94). Catalysed by glycerol-3-phosphate dehydrogenase (NAD(P)+): H4W19_13800.
sn-Glycerol 3-phosphate => 1-Acyl-sn-glycerol 3-phosphate. sn-Glycerol 3-phosphate + Acyl-CoA <=> 1-Acyl-sn-glycerol 3-phosphate + CoA (R00851, EC 2.3.1.15). Catalysed by glycerol-3-phosphate O-acyltransferase: plsB (H4W19_12355).
sn-Glycerol 3-phosphate => 1-Acyl-sn-glycerol 3-phosphate. Acyl phosphate + sn-Glycerol 3-phosphate <=> 1-Acyl-sn-glycerol 3-phosphate + Orthophosphate (R12241, EC 2.3.1.275). Catalysed by acyl phosphate:glycerol-3-phosphate acyltransferase: plsY (H4W19_16000).
Phosphatidylserine => 2-Acyl-sn-glycero-3-phosphoserine. Phosphatidylserine + H2O <=> 2-Acyl-sn-glycero-3-phosphoserine + Fatty acid (R04034, EC 3.1.1.32). Catalysed by phospholipase A1/A2: H4W19_06260.
Phosphatidylethanolamine => 1-Acyl-sn-glycero-3-phosphoethanolamine. Phosphatidylethanolamine + H2O <=> 1-Acyl-sn-glycero-3-phosphoethanolamine + Fatty acid (R02053, EC 3.1.1.4). Catalysed by phospholipase A1/A2: H4W19_06260.
sn-Glycero-3-phosphoethanolamine => Ethanolamine + sn-Glycerol 3-phosphate. sn-Glycero-3-phosphoethanolamine + H2O <=> Ethanolamine + sn-Glycerol 3-phosphate (R01470, EC 3.1.4.46). Catalysed by glycerophosphoryl diester phosphodiesterase: H4W19_11455.
Phosphatidylethanolamine => 2-Acyl-sn-glycero-3-phosphoethanolamine. Phosphatidylethanolamine + H2O <=> 2-Acyl-sn-glycero-3-phosphoethanolamine + Fatty acid (R02054, EC 3.1.1.32). Catalysed by phospholipase A1/A2: H4W19_06260.
CDP-diacylglycerol => Phosphatidylglycerophosphate. CDP-diacylglycerol + sn-Glycerol 3-phosphate <=> CMP + Phosphatidylglycerophosphate (R01801, EC 2.7.8.5). Catalysed by CDP-diacylglycerol---glycerol-3-phosphate 3-phosphatidyltransferase: pgsA (H4W19_06045).
Phosphatidylglycerophosphate => Phosphatidylglycerol. Phosphatidylglycerophosphate + H2O <=> Phosphatidylglycerol + Orthophosphate (R02029, EC 3.1.3.27). Catalysed by phosphatidylglycerophosphatase C: H4W19_16250.
Phosphatidylglycerol => Cardiolipin. 2 Phosphatidylglycerol <=> Cardiolipin + Glycerol (R07390, EC 2.7.8.-). Catalysed by cardiolipin synthase A/B: cls (H4W19_12210), cls (H4W19_13205).
Phosphatidylglycerol => Cardiolipin. Phosphatidylglycerol + Phosphatidylethanolamine <=> Cardiolipin + Ethanolamine (R11062, EC 2.7.8.-). Catalysed by cardiolipin synthase C: H4W19_01150.

[Modules complete in this genome]
Phosphatidylethanolamine (PE) biosynthesis, PA => PS => PE (M00093)
